L-lysine biosynthesis via DAP pathway in Pseudomethylobacillus aquaticus

Class: Amino-acid biosynthesis. Proteins placed by automatic annotation (unreviewed entries).

Sub-pathway: (S)-tetrahydrodipicolinate from L-aspartate
Step 1 of 4: aspartate kinase (EC 2.7.2.4). Genes: ED236_09500 (A0A3N0UYG4)
  L-aspartate + ATP = 4-phospho-L-aspartate + ADP [RHEA:23776]
Step 2 of 4: aspartate-semialdehyde dehydrogenase (EC 1.2.1.11). Genes: asd (ED236_00735, A0A3N0V5G1)
  L-aspartate 4-semialdehyde + phosphate + NADP(+) = 4-phospho-L-aspartate + NADPH + H(+) [RHEA:24284]
Step 3 of 4: 4-hydroxy-tetrahydrodipicolinate synthase (EC 4.3.3.7). Genes: dapA (ED236_03515, A0A3N0V842)
  L-aspartate 4-semialdehyde + pyruvate = (2S,4S)-4-hydroxy-2,3,4,5-tetrahydrodipicolinate + H2O + H(+) [RHEA:34171]
Step 4 of 4: 4-hydroxy-tetrahydrodipicolinate reductase (EC 1.17.1.8). Genes: dapB (ED236_10015, A0A3N0UY86)
  (S)-2,3,4,5-tetrahydrodipicolinate + NAD(+) + H2O = (2S,4S)-4-hydroxy-2,3,4,5-tetrahydrodipicolinate + NADH + H(+) [RHEA:35323]
  (S)-2,3,4,5-tetrahydrodipicolinate + NADP(+) + H2O = (2S,4S)-4-hydroxy-2,3,4,5-tetrahydrodipicolinate + NADPH + H(+) [RHEA:35331]

Sub-pathway: LL-2,6-diaminopimelate from (S)-tetrahydrodipicolinate (succinylase route)
Step 1 of 3: 2,3,4,5-tetrahydropyridine-2,6-dicarboxylate N-succinyltransferase (EC 2.3.1.117). Genes: dapD (ED236_02825, A0A3N0V6R5)
  (S)-2,3,4,5-tetrahydrodipicolinate + succinyl-CoA + H2O = (S)-2-succinylamino-6-oxoheptanedioate + CoA [RHEA:17325]
Step 3 of 3: succinyl-diaminopimelate desuccinylase (EC 3.5.1.18). Genes: dapE (ED236_02835, A0A3N0V6U1)
  N-succinyl-(2S,6S)-2,6-diaminopimelate + H2O = (2S,6S)-2,6-diaminopimelate + succinate [RHEA:22608]

Sub-pathway: DL-2,6-diaminopimelate from LL-2,6-diaminopimelate
Step 1 of 1: diaminopimelate epimerase (EC 5.1.1.7). Genes: dapF (ED236_08690, A0A3N0UZ37)
  (2S,6S)-2,6-diaminopimelate = meso-2,6-diaminopimelate [RHEA:15393]

Sub-pathway: L-lysine from DL-2,6-diaminopimelate
Step 1 of 1: diaminopimelate decarboxylase (EC 4.1.1.20). Genes: lysA (ED236_04600, A0A3N0V3C0)
  meso-2,6-diaminopimelate + H(+) = L-lysine + CO2 [RHEA:15101]
